Fatty acid biosynthesis in Pantherophis guttatus

Class: Lipid metabolism. Proteins placed by automatic annotation (unreviewed entries).

Member: 3-hydroxyacyl-[acyl-carrier-protein] dehydratase (EC 4.2.1.59); 3-oxoacyl-[acyl-carrier-protein] reductase (EC 1.1.1.100); beta-ketoacyl-[acyl-carrier-protein] synthase I (EC 2.3.1.41); [acyl-carrier-protein] S-malonyltransferase (EC 2.3.1.39); enoyl-[acyl-carrier-protein] reductase (NADPH, Re-specific) (EC 1.3.1.39); enoyl-[acyl-carrier-protein] reductase (EC 1.3.1.104); [acyl-carrier-protein] S-acetyltransferase (EC 2.3.1.38); oleoyl-[acyl-carrier-protein] hydrolase (EC 3.1.2.14). Genes: FASN (A0A6P9BLH0)
  a (3R)-hydroxyacyl-[ACP] = a (2E)-enoyl-[ACP] + H2O [RHEA:13097]
  (3R)-hydroxydecanoyl-[ACP] = (2E)-decenoyl-[ACP] + H2O [RHEA:41860]
  a (3R)-hydroxyacyl-[ACP] + NADP(+) = a 3-oxoacyl-[ACP] + NADPH + H(+) [RHEA:17397]
  a fatty acyl-[ACP] + malonyl-[ACP] + H(+) = a 3-oxoacyl-[ACP] + holo-[ACP] + CO2 [RHEA:22836]
  holo-[ACP] + malonyl-CoA = malonyl-[ACP] + CoA [RHEA:41792]
  octanoyl-[ACP] + malonyl-[ACP] + H(+) = 3-oxodecanoyl-[ACP] + holo-[ACP] + CO2 [RHEA:41852]
  dodecanoyl-[ACP] + malonyl-[ACP] + H(+) = 3-oxotetradecanoyl-[ACP] + holo-[ACP] + CO2 [RHEA:41884]
  decanoyl-[ACP] + malonyl-[ACP] + H(+) = 3-oxododecanoyl-[ACP] + holo-[ACP] + CO2 [RHEA:41868]
  hexanoyl-[ACP] + malonyl-[ACP] + H(+) = 3-oxooctanoyl-[ACP] + holo-[ACP] + CO2 [RHEA:41836]
  tetradecanoyl-[ACP] + malonyl-[ACP] + H(+) = 3-oxohexadecanoyl-[ACP] + holo-[ACP] + CO2 [RHEA:41900]
  butanoyl-[ACP] + malonyl-[ACP] + H(+) = 3-oxohexanoyl-[ACP] + holo-[ACP] + CO2 [RHEA:41820]
  a 2,3-saturated acyl-[ACP] + NADP(+) = a (2E)-enoyl-[ACP] + NADPH + H(+) [RHEA:22564]
  (3R)-hydroxyhexadecanoyl-[ACP] = (2E)-hexadecenoyl-[ACP] + H2O [RHEA:41908]
  3-oxobutanoyl-[ACP] + NADPH + H(+) = (3R)-hydroxybutanoyl-[ACP] + NADP(+) [RHEA:41804]
  (2E)-butenoyl-[ACP] + NADPH + H(+) = butanoyl-[ACP] + NADP(+) [RHEA:41812]
  (3R)-hydroxydodecanoyl-[ACP] = (2E)-dodecenoyl-[ACP] + H2O [RHEA:41876]
  3-oxohexanoyl-[ACP] + NADPH + H(+) = (3R)-hydroxyhexanoyl-[ACP] + NADP(+) [RHEA:41824]
  hexadecanoyl-[ACP] + malonyl-[ACP] + H(+) = 3-oxooctadecanoyl-[ACP] + holo-[ACP] + CO2 [RHEA:41916]
  3-oxohexadecanoyl-[ACP] + NADPH + H(+) = (3R)-hydroxyhexadecanoyl-[ACP] + NADP(+) [RHEA:41904]
  (3R)-hydroxytetradecanoyl-[ACP] = (2E)-tetradecenoyl-[ACP] + H2O [RHEA:41892]
  3-oxooctanoyl-[ACP] + NADPH + H(+) = (3R)-hydroxyoctanoyl-[ACP] + NADP(+) [RHEA:41840]
  (3R)-hydroxybutanoyl-[ACP] = (2E)-butenoyl-[ACP] + H2O [RHEA:41808]
  (3R)-hydroxyoctanoyl-[ACP] = (2E)-octenoyl-[ACP] + H2O [RHEA:41844]
  (3R)-hydroxyhexanoyl-[ACP] = (2E)-hexenoyl-[ACP] + H2O [RHEA:41828]
  3-oxodecanoyl-[ACP] + NADPH + H(+) = (3R)-hydroxydecanoyl-[ACP] + NADP(+) [RHEA:41856]
  (2E)-hexenoyl-[ACP] + NADPH + H(+) = hexanoyl-[ACP] + NADP(+) [RHEA:41832]
  (2E)-hexadecenoyl-[ACP] + NADPH + H(+) = hexadecanoyl-[ACP] + NADP(+) [RHEA:41912]
  (2E)-octenoyl-[ACP] + NADPH + H(+) = octanoyl-[ACP] + NADP(+) [RHEA:41848]
  (3R)-hydroxyoctadecanoyl-[ACP] = (2E)-octadecenoyl-[ACP] + H2O [RHEA:41924]
  (2E)-octadecenoyl-[ACP] + NADPH + H(+) = octadecanoyl-[ACP] + NADP(+) [RHEA:41928]
  (2E)-tetradecenoyl-[ACP] + NADPH + H(+) = tetradecanoyl-[ACP] + NADP(+) [RHEA:41896]
  3-oxododecanoyl-[ACP] + NADPH + H(+) = (3R)-hydroxydodecanoyl-[ACP] + NADP(+) [RHEA:41872]
  acetyl-[ACP] + malonyl-[ACP] + H(+) = 3-oxobutanoyl-[ACP] + holo-[ACP] + CO2 [RHEA:41800]
  3-oxotetradecanoyl-[ACP] + NADPH + H(+) = (3R)-hydroxytetradecanoyl-[ACP] + NADP(+) [RHEA:41888]
  holo-[ACP] + acetyl-CoA = acetyl-[ACP] + CoA [RHEA:41788]
  3-oxooctadecanoyl-[ACP] + NADPH + H(+) = (3R)-hydroxyoctadecanoyl-[ACP] + NADP(+) [RHEA:41920]
  tetradecanoyl-[ACP] + H2O = tetradecanoate + holo-[ACP] + H(+) [RHEA:30123]
  hexadecanoyl-[ACP] + H2O = hexadecanoate + holo-[ACP] + H(+) [RHEA:41932]
  (2E)-decenoyl-[ACP] + NADPH + H(+) = decanoyl-[ACP] + NADP(+) [RHEA:41864]
  (2E)-dodecenoyl-[ACP] + NADPH + H(+) = dodecanoyl-[ACP] + NADP(+) [RHEA:41880]
Member: very-long-chain 3-oxoacyl-CoA synthase (EC 2.3.1.199). Genes: ELOVL1 (A0A6P9BIR0), ELOVL7 (A0A6P9DMH3)
  a very-long-chain acyl-CoA + malonyl-CoA + H(+) = a very-long-chain 3-oxoacyl-CoA + CO2 + CoA [RHEA:32727]
Member: very-long-chain 3-oxoacyl-CoA synthase (EC 2.3.1.199). Genes: ELOVL6 (A0A6P9DQV5)
  a very-long-chain acyl-CoA + malonyl-CoA + H(+) = a very-long-chain 3-oxoacyl-CoA + CO2 + CoA [RHEA:32727]
  hexadecanoyl-CoA + malonyl-CoA + H(+) = 3-oxooctadecanoyl-CoA + CO2 + CoA [RHEA:35315]
  (9Z)-octadecenoyl-CoA + malonyl-CoA + H(+) = 3-oxo-(11Z)-eicosenoyl-CoA + CO2 + CoA [RHEA:36511]
  (9Z,12Z)-octadecadienoyl-CoA + malonyl-CoA + H(+) = (11Z,14Z)-3-oxoicosa-11,14-dienoyl-CoA + CO2 + CoA [RHEA:36503]
  (9Z,12Z,15Z)-octadecatrienoyl-CoA + malonyl-CoA + H(+) = (11Z,14Z,17Z)-3-oxoeicosatrienoyl-CoA + CO2 + CoA [RHEA:36523]
  (9Z)-hexadecenoyl-CoA + malonyl-CoA + H(+) = 3-oxo-(11Z)-octadecenoyl-CoA + CO2 + CoA [RHEA:39675]
  dodecanoyl-CoA + malonyl-CoA + H(+) = 3-oxotetradecanoyl-CoA + CO2 + CoA [RHEA:60140]
  tetradecanoyl-CoA + malonyl-CoA + H(+) = 3-oxohexadecanoyl-CoA + CO2 + CoA [RHEA:39167]
Member: [acyl-carrier-protein] S-malonyltransferase (EC 2.3.1.39). Genes: MCAT (A0A6P9DPU9)
  holo-[ACP] + malonyl-CoA = malonyl-[ACP] + CoA [RHEA:41792]
Member: very-long-chain (3R)-3-hydroxyacyl-CoA dehydratase (EC 4.2.1.134). Genes: HACD1 (A0A6P9AH13), HACD4 (A0A6P9B9M3), HACD2 (A0A6P9C3J6)
  a very-long-chain (3R)-3-hydroxyacyl-CoA = a very-long-chain (2E)-enoyl-CoA + H2O [RHEA:45812]
  (3R)-hydroxyhexadecanoyl-CoA = (2E)-hexadecenoyl-CoA + H2O [RHEA:39159]
